EMBL GEMs Borrelia burgdorferi B31: Pentose phosphate pathway
Organism: Borrelia burgdorferi B31
10 reactions and 5 genes.
The model file names no subsystems; reactions are grouped by the subsystem or pathway that their identifiers have in BiGG, VMH, KEGG or MetaCyc, so a group may be only a fragment of its pathway.

reaction | equation | compartment | EC | gene rule | PMID
Beta-D-Glucose-6-phosphate NADP+ 1-oxoreductase | NADP+ + Beta D glucose 6 phosphate → 6-phospho-D-glucono-1,5-lactone + H+ + NADPH | cytosol | 1.1.1.49 | NP_212770.1 | -
Glucose 6-phosphate dehydrogenase | D-Glucose 6-phosphate + NADP+ ⇌ 6-phospho-D-glucono-1,5-lactone + H+ + NADPH | cytosol | 1.1.1.49 | NP_212770.1 | -
6-phosphogluconolactonase | 6-phospho-D-glucono-1,5-lactone + H2O → 6-Phospho-D-gluconate + H+ | cytosol | 3.1.1.31 | NP_212356.1 | -
Phosphogluconate dehydrogenase | 6-Phospho-D-gluconate + NADP+ → CO2 + NADPH + D-Ribulose 5-phosphate | cytosol | 1.1.1.44 | NP_212695.1 | -
Ribose-5-phosphate isomerase | Alpha-D-Ribose 5-phosphate ⇌ D-Ribulose 5-phosphate | cytosol | 5.3.1.6 | NP_212791.1 | -
Transketolase | Alpha-D-Ribose 5-phosphate + D-Xylulose 5-phosphate ⇌ Glyceraldehyde 3-phosphate + Sedoheptulose 7-phosphate | cytosol | 2.2.1.1 | - | -
Transaldolase | Glyceraldehyde 3-phosphate + Sedoheptulose 7-phosphate ⇌ D-Erythrose 4-phosphate + D-Fructose 6-phosphate | cytosol | 2.2.1.2 | - | -
Sedoheptulose 1,7-bisphosphate D-glyceraldehyde-3-phosphate-lyase | Sedoheptulose 1,7-bisphosphate ⇌ Dihydroxyacetone phosphate + D-Erythrose 4-phosphate | cytosol | 4.1.2.13 | NP_212579.1 | -
Transketolase | D-Erythrose 4-phosphate + D-Xylulose 5-phosphate ⇌ D-Fructose 6-phosphate + Glyceraldehyde 3-phosphate | cytosol | 2.2.1.1 | - | -
Phosphofructokinase (s7p) | ATP + Sedoheptulose 7-phosphate → ADP + H+ + Sedoheptulose 1,7-bisphosphate | cytosol | 2.7.1.11 | - | -

Genes: NP_212579.1, NP_212770.1, NP_212695.1, NP_212356.1, NP_212791.1